Biosynthesis of unsaturated fatty acids - Roseomonas marmotae
KEGG pathway rmt01040
Organism: Roseomonas marmotae (Prokaryotes > Bacteria > Alphaproteobacteria > Roseomonas)
Projected from a reference pathway through KEGG orthologs, so not all of it need apply to this organism.
Only part of this genome's gene assignments is listed here.
Class: Metabolism > Lipid metabolism

Reactions
Palmitoyl-CoA => Hexadecanoic acid. Palmitoyl-CoA + H2O <=> CoA + Hexadecanoic acid (R01274, EC 3.1.2.2, 3.1.2.-). Catalysed by acyl-CoA thioesterase I: IAI58_07485; acyl-CoA thioesterase: IAI58_04350.
